A KEGG organism pathway
Organism: Acinetobacter ursingii (Prokaryotes > Bacteria > other Gammaproteobacteria > Acinetobacter)
Genes are placed on KEGG's reference pathway by orthology. The organism may not use every step.
Only part of this genome's gene assignments is listed here.

Interactions and regulation (reference wiring, genes placed by orthology)
* URS_1038 [ampC] inhibits beta-Lactam antibiotics.
* beta-Lactam antibiotics inhibits URS_1349 [mrcA], URS_1979 [mrdA], URS_1344 [ftsI] and URS_2035 [acrB]/URS_2165 [acrB].
* beta-Lactam antibiotics indirectly activates URS_2269 [ampG].
* URS_2269 [ampG] indirectly activates URS_0400 [nagZ].

Genes
* URS_0400: beta N-acetyl-glucosaminidase [K01207; EC 3.2.1.52]
* URS_1038: beta-lactamase [K01467; EC 3.5.2.6]
* URS_1344: cell division protein FtsI [K03587; EC 3.4.16.4]
* URS_1349: multimodular transpeptidase-transglycosylase [K05366; EC 2.4.99.28, 3.4.16.4]
* URS_1979: cell division protein FtsI [K05515; EC 3.4.16.4]
* URS_2269: MFS transporter, PAT family, beta-lactamase induction signal transducer AmpG [K08218]
* URS_2035: RND efflux system, inner membrane transporter CmeB [K18138]
* URS_2165: RND efflux system, inner membrane transporter CmeB [K18138]

The pathway described above: beta-Lactam resistance - Acinetobacter ursingii
KEGG pathway aug01501
Class: Human Diseases > Drug resistance: antimicrobial
